Organism: Xenorhabdus poinarii G6. Proteins placed by automatic annotation (unreviewed entries).

Sub-pathway: L-leucine from 3-methyl-2-oxobutanoate
Step 1 of 4: 2-isopropylmalate synthase (EC 2.3.3.13). Genes: leuA (XPG1_0664, A0A068QZW3)
  3-methyl-2-oxobutanoate + acetyl-CoA + H2O = (2S)-2-isopropylmalate + CoA + H(+) [RHEA:21524]
Step 3 of 4: 3-isopropylmalate dehydrogenase (EC 1.1.1.85). Genes: leuB (XPG1_0663, A0A068QZF9)
  (2R,3S)-3-isopropylmalate + NAD(+) = 4-methyl-2-oxopentanoate + CO2 + NADH [RHEA:32271]
Step 4 of 4: branched-chain-amino-acid transaminase (EC 2.6.1.42). Genes: ilvE (XPG1_3494, A0A068RA91)
  L-leucine + 2-oxoglutarate = 4-methyl-2-oxopentanoate + L-glutamate [RHEA:18321]
  L-isoleucine + 2-oxoglutarate = (S)-3-methyl-2-oxopentanoate + L-glutamate [RHEA:24801]
  L-valine + 2-oxoglutarate = 3-methyl-2-oxobutanoate + L-glutamate [RHEA:24813]

Pathway: L-leucine biosynthesis (amino-acid biosynthesis) in Xenorhabdus poinarii G6.
